AGORA2 Proteiniphilum acetatigenes DSM 18083: Purine synthesis
Organism: Proteiniphilum acetatigenes DSM 18083
11 reactions and 9 genes.
Reactions are grouped by the subsystem they have in other AGORA2 strains.

1. adenylsuccinate lyase (ADSL1r), EC 4.3.2.2
   N6-(1,2-Dicarboxyethyl)-AMP <-> AMP + Fumarate  (cytoplasm)
   Genes: F597_RS0115095

2. adenylosuccinate lyase (ADSL2r), EC 4.3.2.2
   (S)-2-[5-Amino-1-(5-phospho-D-ribosyl)imidazole-4-carboxamido]succinate <-> 5-Amino-1-(5-Phospho-D-ribosyl)imidazole-4-carboxamide + Fumarate  (cytoplasm)
   Genes: F597_RS0115095

3. Phosphoribosylaminoimidazolecarboxamide Formyltransferase (AICART), EC 2.1.2.3
   10-Formyltetrahydrofolate + 5-Amino-1-(5-Phospho-D-ribosyl)imidazole-4-carboxamide <-> 5-Formamido-1-(5-phospho-D-ribosyl)imidazole-4-carboxamide + 5,6,7,8-Tetrahydrofolate  (cytoplasm)
   Genes: F597_RS0110755 and F597_RS0110755

4. IMP Cyclohydrolase (IMPC), EC 2.1.2.3, 3.5.4.10
   H2O + IMP <-> 5-Formamido-1-(5-phospho-D-ribosyl)imidazole-4-carboxamide  (cytoplasm)
   Genes: F597_RS0110755 and F597_RS0110755

5. Glutamine Phosphoribosyldiphosphate Amidotransferase (GLUPRT), EC 2.4.2.14
   L-glutamine + H2O + 5-Phospho-alpha-D-ribose 1-diphosphate -> L-glutamate + Diphosphate + 5-Phospho-beta-D-ribosylamine  (cytoplasm)
   Genes: F597_RS0102025

6. phosphoribosylglycinamide synthetase (PRAGS), EC 6.3.4.13
   ATP + Glycine + 5-Phospho-beta-D-ribosylamine -> ADP + N1-(5-Phospho-D-ribosyl)glycinamide + H+ + phosphate  (cytoplasm)
   Genes: F597_RS0108905

7. phosphoribosylglycinamide formyltransferase, irreversible (GARFTi), EC 2.1.2.2
   10-Formyltetrahydrofolate + N1-(5-Phospho-D-ribosyl)glycinamide -> N2-Formyl-N1-(5-phospho-D-ribosyl)glycinamide + H+ + 5,6,7,8-Tetrahydrofolate  (cytoplasm)
   Genes: F597_RS0108845

8. Phosphoribosylformylglycinamidine Synthase (PRFGS), EC 6.3.5.3
   ATP + N2-Formyl-N1-(5-phospho-D-ribosyl)glycinamide + L-glutamine + H2O -> ADP + 2-(Formamido)-N1-(5-phospho-D-ribosyl)acetamidine + L-glutamate + H+ + phosphate  (cytoplasm)
   Genes: unknown gene and F597_RS0117390 and F597_RS0117390

9. phosphoribosylaminoimidazole synthase (PRAIS), EC 6.3.3.1
   ATP + 2-(Formamido)-N1-(5-phospho-D-ribosyl)acetamidine -> ADP + 5-amino-1-(5-phospho-D-ribosyl)imidazole + 2 H+ + phosphate  (cytoplasm)
   Genes: F597_RS0115290

10. Phosphoribosylaminoimidazole carboxylase (AIRC4), EC 4.1.1.21
   5-amino-1-(5-phospho-D-ribosyl)imidazole + ATP + Bicarbonate -> 5-amino-1-(5-phospho-D-ribosyl)imidazole-4-carboxylate + ADP + H+ + phosphate  (cytoplasm)
   Genes: unknown gene and F597_RS0108260

11. phosphoribosylaminoimidazolesuccinocarboxamide synthase (PRASCSi), EC 6.3.2.6
   5-amino-1-(5-phospho-D-ribosyl)imidazole-4-carboxylate + L-aspartate + ATP -> (S)-2-[5-Amino-1-(5-phospho-D-ribosyl)imidazole-4-carboxamido]succinate + ADP + H+ + phosphate  (cytoplasm)
   Genes: F597_RS0102035

Genes: F597_RS0115095, F597_RS0110755, F597_RS0108260, F597_RS0108845, F597_RS0102025, F597_RS0108905, F597_RS0115290, F597_RS0102035, F597_RS0117390